# Motor proteins - Girardinichthys multiradiatus (darkedged splitfin)
KEGG pathway gmu04814
Organism: Girardinichthys multiradiatus (darkedged splitfin) (Eukaryotes > Animals > Fishes > other Teleostei)
Projected from a reference pathway through KEGG orthologs, so not all of it need apply to this organism.
Class: Cellular Processes > Cell motility

Genes
  dctn1b (124855150): dynactin subunit 1 isoform X1 [K04648]
  124880899: dynactin subunit 1-like isoform X1 [K04648]
  124863544: actin, cytoplasmic 1 [K05692]
  124863674: actin, cytoplasmic 1 [K05692]
  actb1 (124868339): actin, cytoplasmic 1 [K05692]
  124877225: actin beta/gamma 1 [K05692]
  124877540: actin, muscle-like [K05692]
  124878464: actin beta/gamma 1 [K05692]
  myl1 (124871596): myosin light chain 1 [K05738]
  124870921: troponin C, slow skeletal and cardiac muscles [K05865]
  tnnc1a (124875958): troponin C, slow skeletal and cardiac muscles [K05865]
  124861751: tubulin alpha chain-like [K07374]
  124861944: tubulin alpha chain-like [K07374]
  tuba1c (124865802): tubulin alpha-1C chain [K07374]
  124865868: tubulin alpha chain isoform X1 [K07374]
  124871114: tubulin alpha chain-like [K07374]
  tuba8l3 (124871358): tubulin, alpha 8 like 3 [K07374]
  124871359: tubulin alpha chain-like [K07374]
  124873003: tubulin alpha-1B chain-like [K07374]
  124873452: tubulin alpha-1C chain-like [K07374]
  tuba5 (124873730): tubulin alpha 5 [K07374]
  124877449: tubulin alpha-1B chain [K07374]
  124855814: tubulin beta-4B chain-like [K07375]
  124857506: tubulin beta chain-like isoform X1 [K07375]
  tubb6 (124858210): tubulin, beta 6 class V isoform X1 [K07375]
  tubb5 (124865400): tubulin beta-5 chain [K07375]
  124868031: tubulin beta-4B chain-like [K07375]
  124870615: tubulin beta-2A chain-like [K07375]
  124878217: tubulin beta chain isoform X1 [K07375]
  124879392: tubulin beta chain-like [K07375]
  myo3a (124857609): myosin-IIIa isoform X1 [K08834; EC 2.7.11.1]
  myo3b (124871197): myosin-IIIb [K08834; EC 2.7.11.1]
  124865449: tropomyosin 3 [K09290]
  tpm3 (124879868): tropomyosin 3 [K09290]
  myl2a (124856367): myosin regulatory light chain 2a [K10351]
  myl2b (124877393): myosin, light chain 2b, regulatory, cardiac, slow [K10351]
  124862625: myosin-9-like isoform X1 [K10352]
  124862636: myosin-10-like [K10352]
  124862671: myosin-11-like [K10352]
  124864130: myosin-9-like [K10352]
  124864239: myosin-10-like isoform X1 [K10352]
  124864259: myosin-11-like [K10352]
  124867814: myosin-9-like isoform X1 [K10352]
  124868150: myosin-10-like isoform X1 [K10352]
  myh11a (124868904): myosin-11a isoform X1 [K10352]
  myo1eb (124866126): myosin IEb [K10356]
  myo1ea (124867599): unconventional myosin-Ie isoform X1 [K10356]
  myo1b (124871136): unconventional myosin-Ib isoform X1 [K10356]
  myo1hb (124872024): unconventional myosin-Ih [K10356]
  myo1f (124874294): unconventional myosin-If [K10356]
  myo1d (124875383): unconventional myosin-Id [K10356]
  124876278: unconventional myosin-Ic-like isoform X1 [K10356]
  myo1ha (124878046): unconventional myosin-Ih isoform X1 [K10356]
  myo1g (124879262): unconventional myosin-Ig isoform X1 [K10356]
  124883963: unconventional myosin-Ic-like isoform X1 [K10356]
  124860004: unconventional myosin-Va-like isoform X1 [K10357]
  myo5aa (124867649): unconventional myosin-Va [K10357]
  myo5b (124872109): unconventional myosin-Vb isoform X1 [K10357]
  si:dkey-110c1.10 (124873977): unconventional myosin-Vb isoform X1 [K10357]
  myo5c (124881493): unconventional myosin-Vc [K10357]
  myo6b (124855864): myosin VIb isoform X1 [K10358]
  myo6a (124882441): myosin VIa isoform X1 [K10358]
  124876627: unconventional myosin-VIIa-like [K10359]
  myo7aa (124883897): myosin VIIAa isoform X1 [K10359]
  myo9aa (124866864): unconventional myosin-IXAa isoform X1 [K10360]
  myo9bl (124873582): unconventional myosin-IXb isoform X1 [K10360]
  124863186: unconventional myosin-XV-like [K10361]
  124864661: unconventional myosin-XV-like [K10361]
  myo15ab (124869128): unconventional myosin-XV [K10361]
  myo15b (124875105): unconventional myosin-XV [K10361]
  124873001: unconventional myosin-XVIIIb-like isoform X1 [K10362]
  124876177: unconventional myosin-XVIIIa-like isoform X1 [K10362]
  124884235: unconventional myosin-XVIIIa-like isoform X1 [K10362]
  124861108: F-actin-capping protein subunit alpha-2 [K10364]
  capza1b (124867468): F-actin-capping protein subunit alpha-1b [K10364]
  capzb (124857301): F-actin-capping protein subunit beta isoform X1 [K10365]
  124875420: troponin T, slow skeletal muscle-like [K10372]
  124867242: tropomyosin alpha-1 chain-like [K10373]
  tpm1 (124883139): tropomyosin alpha-1 chain isoform X1 [K10373]
  tpm2 (124872622): tropomyosin 2 [K10374]
  tpm4b (124869755): tropomyosin 4 [K10375]
  tpm4a (124874339): tropomyosin 4 [K10375]
  tubd1 (124883658): tubulin delta [K10390]
  tube1 (124882102): tubulin epsilon [K10391]
  kif1b (124867874): kinesin family member 1 [K10392]
  kif1ab (124869822): kinesin family member 1 [K10392]
  kif1aa (124873628): kinesin family member 1 [K10392]
  kif1ca (124880557): kinesin family member 1 [K10392]
  si:ch73-375g18.1 (124880986): kinesin family member 1 [K10392]
  kif3a (124860626): kinesin family member 3A [K10394]
  kif4 (124876929): kinesin family member 4 [K10395]
  kif5ab (124857068): kinesin heavy chain isoform X1 [K10396; EC 5.6.1.3]
  124857698: kinesin-1 heavy chain-like [K10396; EC 5.6.1.3]
  124861720: kinesin heavy chain-like [K10396; EC 5.6.1.3]
  124870082: kinesin-1 heavy chain [K10396; EC 5.6.1.3]
  124871288: kinesin heavy chain-like [K10396; EC 5.6.1.3]
  kif5aa (124872721): kinesin family member 5Aa [K10396; EC 5.6.1.3]
  124884969: kinesin family member 6/9 [K10397]
  kif11 (124858896): kinesin family member 11 [K10398]
  kif15 (124855650): kinesin family member 15 [K10400]
  kif18a (124867194): kinesin family member 18A [K10401]
  zgc:56231 (124857785): kinesin-like protein KIF20A [K10402]
  kif20ba (124858889): kinesin-like protein KIF20B isoform X1 [K10402]
  124875093: kinesin-like protein KIF20A isoform X1 [K10402]
  kif20a (124876788): kinesin-like protein KIF20A [K10402]
  kif22 (124875144): kinesin-like protein KIF22 [K10403]
  kif26ab (124855474): kinesin family member 26 [K10404]
  kif26ba (124867228): kinesin family member 26 [K10404]
  kif26aa (124882309): kinesin family member 26 [K10404]
  124882397: kinesin family member 26 [K10404]
  kifc1 (124879784): kinesin family member C1 (minus-end-directed kinesin ATPase) [K10405; EC 5.6.1.4]
  si:ch211-257p13.3 (124865588): kinesin family member C2/C3 [K10406]
  kifc3 (124866752): kinesin family member C2/C3 [K10406]
  kifl (124877546): kinesin family member C2/C3 [K10406]
  klc1a (124855862): kinesin light chain [K10407]
  klc1b (124859045): kinesin light chain [K10407]
  124881086: kinesin light chain [K10407]
  klc3 (124883885): kinesin light chain [K10407]
  dnah10 (124856599): dynein axonemal heavy chain [K10408]
  dnah1 (124857532): dynein axonemal heavy chain [K10408]
  dnah5 (124865558): dynein axonemal heavy chain [K10408]
  dnah9l (124869997): dynein axonemal heavy chain [K10408]
  dnah7 (124871119): dynein axonemal heavy chain [K10408]
  124874372: dynein axonemal heavy chain [K10408]
  dnah12 (124874377): dynein axonemal heavy chain [K10408]
  dnah9 (124875500): dynein axonemal heavy chain [K10408]
  dnah3 (124879015): dynein axonemal heavy chain [K10408]
  dnah2 (124881194): dynein axonemal heavy chain [K10408]
  dnai1.2 (124856359): dynein axonemal intermediate chain 1 [K10409]
  dnali1 (124866344): dynein axonemal light intermediate chain 1 [K10410]
  dnal1 (124878918): dynein axonemal light chain 1 [K10411]
  124868592: dynein axonemal light chain 4 [K10412]
  dync1h1 (124885061): cytoplasmic dynein 1 heavy chain 1 [K10413]
  dync2h1 (124883869): dynein cytoplasmic 2 heavy chain [K10414]
  124869752: dynein cytoplasmic 1 intermediate chain [K10415]
  dync1i2a (124871245): dynein cytoplasmic 1 intermediate chain [K10415]
  dync1i1a (124879170): dynein cytoplasmic 1 intermediate chain [K10415]
  dync1li2 (124867149): cytoplasmic dynein 1 light intermediate chain 2 isoform X1 [K10416]
  dync1li1 (124879757): cytoplasmic dynein 1 light intermediate chain 1 [K10416]
  dync2li1 (124859521): dynein cytoplasmic 2 light intermediate chain [K10417]
  dynll2b (124876598): dynein light chain LC8-type [K10418]
  dynll1 (124877228): dynein light chain LC8-type [K10418]
  dynll2a (124883843): dynein light chain LC8-type [K10418]
  124855989: dynein light chain roadblock-type 2-like [K10419]
  124856161: dynein light chain roadblock-type 2-like [K10419]
  124856602: dynein light chain roadblock-type 1 [K10419]
  dctn2 (124857145): dynactin 2 [K10424]
  dctn3 (124865550): dynactin 3 [K10425]
  dctn4 (124860252): dynactin 4 [K10426]
  124864440: dynactin subunit 5 [K10427]
  124868879: dynactin subunit 6-like [K10428]
  cenpe (124881643): centromeric protein E [K11498]
  124872768: troponin C, skeletal muscle [K12042]
  tnnc2.2 (124872776): troponin C, skeletal muscle [K12042]
  124881287: troponin I, fast skeletal muscle-like [K12043]
  tnnt2b (124857240): troponin T, cardiac muscle [K12045]
  tnnt2a (124865708): troponin T, cardiac muscle [K12045]
  tnnt2c (124882790): troponin T, cardiac muscle [K12045]
  tnnt2e (124882920): troponin T, cardiac muscle [K12045]
  tnnt2d (124884188): troponin T, cardiac muscle [K12045]
  124866951: troponin T, fast skeletal muscle [K12046]
  tnnt3a (124884123): troponin T, fast skeletal muscle [K12046]
  acta2 (124874988): actin, aortic smooth muscle [K12313]
  acta1b (124867557): actin alpha 1, skeletal muscle b [K12314]
  actc1a (124881790): actin, alpha cardiac muscle 1a [K12314]
  124884866: actin, alpha cardiac muscle-like [K12314]
  myo10l1 (124855534): myosin X [K12559]
  myo10 (124870101): myosin X [K12559]
  myo10l3 (124871342): myosin X [K12559]
  myl13 (124869979): myosin, light chain 13 [K12749]
  124872314: myosin light chain 4-like [K12750]
  myl6 (124857461): myosin light polypeptide 6 [K12751]
  zgc:153867 (124870610): myosin light polypeptide 6 isoform X1 [K12751]
  myl7 (124878037): myosin regulatory light chain 2, atrial isoform [K12754]
  myl9b (124856629): myosin regulatory light polypeptide 9b [K12755]
  124857704: myosin regulatory light chain 2, smooth muscle minor isoform [K12757]
  myl12.2 (124869929): myosin, light chain 12, genome duplicate 2 [K12757]
  124863300: myosin regulatory light chain 2, skeletal muscle [K12758]
  124864707: myosin regulatory light chain 2, skeletal muscle [K12758]
  mylpfb (124875615): myosin regulatory light chain 2, skeletal muscle [K12758]
  stard9 (124855659): StAR-related lipid transfer protein 9 [K16491]
  hook3 (124872630): protein Hook homolog 3 isoform X1 [K16536]
  actr1b (124872368): actin related protein 1B [K16575]
  actr10 (124882523): actin-related protein 10 [K16576]
  bicdl2 (124876099): BICD family-like cargo adapter [K16756]
  bicdl1 (124878318): BICD family-like cargo adapter [K16756]
  si:ch211-235m3.5 (124884672): BICD family-like cargo adapter [K16756]
  124866545: kinesin-like protein KIF23 isoform X1 [K17387]
  kif23 (124881981): kinesin-like protein KIF23 isoform X1 [K17387]
  myo16 (124871250): myosin XVI [K17481]
  kif13a (124865571): kinesin family member 13 [K17914]
  kif13ba (124866956): kinesin family member 13 [K17914]
  124881872: kinesin family member 13 [K17914]
  kif14 (124873273): kinesin family member 14 [K17915]
  kif16bb (124859219): kinesin family member 16B [K17916]
  kif16ba (124867958): kinesin family member 16B [K17916]
  kif25 (124881624): kinesin family member 25 [K18627]
  kif7 (124867571): kinesin family member 7 [K18806]
  kif3b (124871436): kinesin family member 3B [K20196]
  kif17 (124857092): kinesin family member 17 [K20198]
  124870599: unconventional myosin-VIIa-like [K21868]
  myo7ba (124874519): unconventional myosin-VIIb [K21868]
  kif21b (124856664): kinesin-like protein KIF21B isoform X1 [K24185]
  kif21a (124882130): kinesin-like protein KIF21A [K24185]
  124883023: kinesin-like protein KIF21A [K24185]
  124878084: kinesin family member 27 [K24186]
  124856450: myosin heavy chain, fast skeletal muscle-like [K24220]
  124864251: myosin heavy chain, fast skeletal muscle-like [K24220]
  dnai3 (124874022): dynein axonemal intermediate chain 3 [K24722]
  dnai4 (124869449): dynein axonemal intermediate chain 4 [K24723]
  124882690: dynein axonemal intermediate chain 4 [K24723]
  124870065: kinesin-associated protein 3 [K25388]
  kifap3a (124873727): kinesin-associated protein 3 [K25388]
  124870067: dynein light chain Tctex-type 5 [K25421]
  124876414: myosin XIX [K25838]
  kif19 (124874697): kinesin family member 19 [K26157]
